Organism: Linum usitatissimum
Source: PlantRegMap
Method: promoter scan with the factor's binding motif, no further support

Genes with the motif in their promoter (1359):
Lus10018930.g, Lus10025149.g, Lus10029230.g, Lus10020895.g, Lus10006635.g, Lus10030815.g, Lus10009833.g, Lus10016064.g, Lus10016898.g, Lus10038009.g, Lus10022178.g, Lus10037518.g, Lus10018819.g, Lus10025966.g, Lus10036881.g, Lus10016949.g, Lus10007691.g, Lus10038934.g, Lus10011992.g, Lus10010754.g, Lus10041335.g, Lus10016270.g, Lus10010224.g, Lus10003149.g, Lus10025111.g,
Lus10035509.g, Lus10039195.g, Lus10019193.g, Lus10019416.g, Lus10041925.g, Lus10001654.g, Lus10026286.g, Lus10019455.g, Lus10040336.g, Lus10009412.g, Lus10041937.g, Lus10004536.g, Lus10032231.g, Lus10015692.g, Lus10020334.g, Lus10015394.g, Lus10007637.g, Lus10040783.g, Lus10032185.g, Lus10000708.g, Lus10025519.g, Lus10041072.g, Lus10038496.g, Lus10031654.g, Lus10005750.g,
Lus10014993.g, Lus10041304.g, Lus10013864.g, Lus10022024.g, Lus10014938.g, Lus10027896.g, Lus10022653.g, Lus10008206.g, Lus10029973.g, Lus10031522.g, Lus10028869.g, Lus10010154.g, Lus10014578.g, Lus10031410.g, Lus10006344.g, Lus10024788.g, Lus10003477.g, Lus10029576.g, Lus10012579.g, Lus10031865.g, Lus10035342.g, Lus10026696.g, Lus10037459.g, Lus10036115.g, Lus10010256.g,
Lus10017499.g, Lus10008086.g, Lus10012789.g, Lus10032490.g, Lus10029004.g, Lus10040206.g, Lus10010000.g, Lus10032041.g, Lus10031299.g, Lus10006127.g, Lus10040278.g, Lus10020929.g, Lus10014854.g, Lus10005107.g, Lus10018820.g, Lus10007945.g, Lus10025734.g, Lus10040624.g, Lus10027224.g, Lus10001741.g, Lus10022428.g, Lus10025150.g, Lus10004549.g, Lus10018602.g, Lus10013035.g,
Lus10020879.g, Lus10014691.g, Lus10012580.g, Lus10008492.g, Lus10014566.g, Lus10015583.g, Lus10025563.g, Lus10031733.g, Lus10005112.g, Lus10036676.g, Lus10008950.g, Lus10010391.g, Lus10041622.g, Lus10002231.g, Lus10042566.g, Lus10017341.g, Lus10038941.g, Lus10014042.g, Lus10013147.g, Lus10011132.g, Lus10029810.g, Lus10000595.g, Lus10029109.g, Lus10005969.g, Lus10035420.g,
Lus10018268.g, Lus10012191.g, Lus10042115.g, Lus10005467.g, Lus10001092.g, Lus10031859.g, Lus10029485.g, Lus10025280.g, Lus10037383.g, Lus10014411.g, Lus10016570.g, Lus10022918.g, Lus10008638.g, Lus10037662.g, Lus10001177.g, Lus10013230.g, Lus10011452.g, Lus10022418.g, Lus10037450.g, Lus10035350.g, Lus10036877.g, Lus10004463.g, Lus10006701.g, Lus10023317.g, Lus10013053.g,
Lus10000722.g, Lus10004380.g, Lus10016419.g, Lus10028503.g, Lus10016190.g, Lus10014947.g, Lus10042286.g, Lus10027842.g, Lus10014172.g, Lus10017231.g, Lus10029002.g, Lus10041518.g, Lus10025019.g, Lus10016734.g, Lus10015193.g, Lus10027299.g, Lus10027478.g, Lus10016850.g, Lus10027716.g, Lus10029532.g, Lus10010213.g, Lus10016630.g, Lus10019114.g, Lus10020558.g, Lus10029947.g,
Lus10018664.g, Lus10020648.g, Lus10004818.g, Lus10038481.g, Lus10007266.g, Lus10018887.g, Lus10040131.g, Lus10035273.g, Lus10029984.g, Lus10006229.g, Lus10013435.g, Lus10009221.g, Lus10028282.g, Lus10012458.g, Lus10035532.g, Lus10032444.g, Lus10009505.g, Lus10006332.g, Lus10027726.g, Lus10042048.g, Lus10014022.g, Lus10036643.g, Lus10017327.g, Lus10007642.g, Lus10009884.g,
Lus10035572.g, Lus10036744.g, Lus10030828.g, Lus10010632.g, Lus10003938.g, Lus10038966.g, Lus10034363.g, Lus10030241.g, Lus10005641.g, Lus10042388.g, Lus10032522.g, Lus10010371.g, Lus10006685.g, Lus10028870.g, Lus10025155.g, Lus10014176.g, Lus10006345.g, Lus10034221.g, Lus10032641.g, Lus10019023.g, Lus10007331.g, Lus10005888.g, Lus10004368.g, Lus10013488.g, Lus10009088.g,
Lus10006306.g, Lus10030724.g, Lus10035991.g, Lus10019524.g, Lus10012770.g, Lus10028971.g, Lus10035266.g, Lus10027436.g, Lus10014584.g, Lus10022240.g, Lus10027920.g, Lus10023043.g, Lus10000637.g, Lus10011580.g, Lus10024901.g, Lus10004579.g, Lus10035089.g, Lus10020157.g, Lus10003454.g, Lus10000090.g, Lus10016872.g, Lus10016125.g, Lus10019485.g, Lus10015209.g, Lus10043245.g,
Lus10037683.g, Lus10036699.g, Lus10020928.g, Lus10031011.g, Lus10038837.g, Lus10026078.g, Lus10029951.g, Lus10032430.g, Lus10032946.g, Lus10014175.g, Lus10020474.g, Lus10041905.g, Lus10013038.g, Lus10015208.g, Lus10031571.g, Lus10022613.g, Lus10025596.g, Lus10008041.g, Lus10008478.g, Lus10002903.g, Lus10040736.g, Lus10019141.g, Lus10029531.g, Lus10022429.g, Lus10004199.g,
Lus10035550.g, Lus10016695.g, Lus10019946.g, Lus10030885.g, Lus10001740.g, Lus10023044.g, Lus10008927.g, Lus10026817.g, Lus10026458.g, Lus10018407.g, Lus10019792.g, Lus10002242.g, Lus10029160.g, Lus10036080.g, Lus10009662.g, Lus10021115.g, Lus10037045.g, Lus10039590.g, Lus10037751.g, Lus10000887.g, Lus10013195.g, Lus10012985.g, Lus10001625.g, Lus10000583.g, Lus10015980.g,
Lus10007419.g, Lus10006970.g, Lus10035530.g, Lus10006178.g, Lus10015933.g, Lus10035351.g, Lus10007544.g, Lus10023153.g, Lus10042812.g, Lus10024171.g, Lus10021166.g, Lus10028001.g, Lus10042731.g, Lus10016988.g, Lus10004292.g, Lus10011022.g, Lus10027668.g, Lus10005617.g, Lus10038372.g, Lus10039614.g, Lus10039682.g, Lus10021518.g, Lus10025641.g, Lus10015468.g, Lus10011817.g,
Lus10003859.g, Lus10000884.g, Lus10040716.g, Lus10010203.g, Lus10041794.g, Lus10021606.g, Lus10012645.g, Lus10033654.g, Lus10042944.g, Lus10027815.g, Lus10022216.g, Lus10005554.g, Lus10007888.g, Lus10018503.g, Lus10042573.g, Lus10018621.g, Lus10006024.g, Lus10028746.g, Lus10012086.g, Lus10017622.g, Lus10010924.g, Lus10002776.g, Lus10036053.g, Lus10038602.g, Lus10040939.g,
Lus10023664.g, Lus10013949.g, Lus10018623.g, Lus10010681.g, Lus10037322.g, Lus10021438.g, Lus10020622.g, Lus10038676.g, Lus10037407.g, Lus10016343.g, Lus10042217.g, Lus10007194.g, Lus10024383.g, Lus10017401.g, Lus10003936.g, Lus10028333.g, Lus10012979.g, Lus10020173.g, Lus10037618.g, Lus10029692.g, Lus10037867.g, Lus10031810.g, Lus10023369.g, Lus10016885.g, Lus10008951.g,
Lus10014682.g, Lus10010731.g, Lus10006470.g, Lus10002842.g, Lus10039750.g, Lus10013946.g, Lus10009350.g, Lus10011969.g, Lus10021964.g, Lus10034758.g, Lus10021231.g, Lus10014135.g, Lus10011285.g, Lus10012941.g, Lus10026979.g, Lus10022142.g, Lus10012134.g, Lus10008575.g, Lus10042267.g, Lus10034939.g, Lus10024678.g, Lus10034662.g, Lus10040140.g, Lus10040841.g, Lus10026429.g,
Lus10018636.g, Lus10017882.g, Lus10031580.g, Lus10009751.g, Lus10032142.g, Lus10039074.g, Lus10026077.g, Lus10042511.g, Lus10014224.g, Lus10004594.g, Lus10041273.g, Lus10020228.g, Lus10031490.g, Lus10002486.g, Lus10013207.g, Lus10031030.g, Lus10036953.g, Lus10021255.g, Lus10002756.g, Lus10031870.g, Lus10026116.g, Lus10020538.g, Lus10014455.g, Lus10017191.g, Lus10034652.g,
Lus10018926.g, Lus10008703.g, Lus10012655.g, Lus10027162.g, Lus10038277.g, Lus10043265.g, Lus10028343.g, Lus10017997.g, Lus10030457.g, Lus10035076.g, Lus10031824.g, Lus10019387.g, Lus10039156.g, Lus10027151.g, Lus10025092.g, Lus10010845.g, Lus10023897.g, Lus10006346.g, Lus10034488.g, Lus10043139.g, Lus10013004.g, Lus10020801.g, Lus10024594.g, Lus10023753.g, Lus10010561.g,
Lus10002840.g, Lus10012033.g, Lus10007975.g, Lus10036652.g, Lus10009808.g, Lus10018031.g, Lus10015384.g, Lus10019270.g, Lus10026574.g, Lus10034842.g, Lus10024120.g, Lus10010330.g, Lus10022607.g, Lus10009118.g, Lus10014294.g, Lus10020756.g, Lus10026371.g, Lus10018831.g, Lus10022222.g, Lus10017931.g, Lus10014355.g, Lus10014277.g, Lus10039232.g, Lus10016547.g, Lus10020174.g,
Lus10027201.g, Lus10016781.g, Lus10022478.g, Lus10041271.g, Lus10019901.g, Lus10026103.g, Lus10020137.g, Lus10033664.g, Lus10010474.g, Lus10037451.g, Lus10040138.g, Lus10000779.g, Lus10004198.g, Lus10039368.g, Lus10005503.g, Lus10039005.g, Lus10002102.g, Lus10025994.g, Lus10039281.g, Lus10004622.g, Lus10027615.g, Lus10015540.g, Lus10032070.g, Lus10012013.g, Lus10037183.g,
Lus10026909.g, Lus10027789.g, Lus10023251.g, Lus10038490.g, Lus10042937.g, Lus10042027.g, Lus10021472.g, Lus10024833.g, Lus10012962.g, Lus10007766.g, Lus10011185.g, Lus10037492.g, Lus10043470.g, Lus10015191.g, Lus10031869.g, Lus10025164.g, Lus10031572.g, Lus10026733.g, Lus10000965.g, Lus10016191.g, Lus10015504.g, Lus10007053.g, Lus10014230.g, Lus10036825.g, Lus10017977.g,
Lus10018342.g, Lus10016054.g, Lus10039058.g, Lus10019902.g, Lus10009395.g, Lus10010082.g, Lus10019804.g, Lus10008237.g, Lus10007423.g, Lus10003939.g, Lus10022616.g, Lus10021771.g, Lus10000633.g, Lus10000891.g, Lus10038086.g, Lus10000940.g, Lus10039193.g, Lus10008509.g, Lus10027725.g, Lus10001440.g, Lus10020841.g, Lus10035313.g, Lus10027340.g, Lus10003330.g, Lus10023265.g,
Lus10020547.g, Lus10026855.g, Lus10042123.g, Lus10004814.g, Lus10004670.g, Lus10040510.g, Lus10018818.g, Lus10025047.g, Lus10000991.g, Lus10025020.g, Lus10029144.g, Lus10005453.g, Lus10035512.g, Lus10031735.g, Lus10008980.g, Lus10002123.g, Lus10017753.g, Lus10027728.g, Lus10035361.g, Lus10007645.g, Lus10017802.g, Lus10009102.g, Lus10020087.g, Lus10007494.g, Lus10033899.g,
Lus10013965.g, Lus10028525.g, Lus10039615.g, Lus10003075.g, Lus10022382.g, Lus10005273.g, Lus10034461.g, Lus10036417.g, Lus10021138.g, Lus10000981.g, Lus10022820.g, Lus10042716.g, Lus10025246.g, Lus10023634.g, Lus10027257.g, Lus10029219.g, Lus10038182.g, Lus10031169.g, Lus10005207.g, Lus10042623.g, Lus10034786.g, Lus10001677.g, Lus10035621.g, Lus10033755.g, Lus10038561.g,
Lus10014327.g, Lus10015164.g, Lus10039784.g, Lus10026880.g, Lus10029933.g, Lus10037860.g, Lus10018677.g, Lus10014097.g, Lus10012780.g, Lus10021309.g, Lus10011258.g, Lus10005069.g, Lus10013291.g, Lus10030563.g, Lus10014016.g, Lus10024093.g, Lus10017081.g, Lus10015975.g, Lus10028627.g, Lus10026736.g, Lus10015792.g, Lus10042083.g, Lus10036855.g, Lus10030009.g, Lus10021906.g,
Lus10010037.g, Lus10002531.g, Lus10032173.g, Lus10028409.g, Lus10036340.g, Lus10038399.g, Lus10021721.g, Lus10022400.g, Lus10023313.g, Lus10010859.g, Lus10004812.g, Lus10030768.g, Lus10009921.g, Lus10026799.g, Lus10033709.g, Lus10037176.g, Lus10035291.g, Lus10004598.g, Lus10004409.g, Lus10039023.g, Lus10006091.g, Lus10000598.g, Lus10026663.g, Lus10029032.g, Lus10007138.g,
Lus10017119.g, Lus10041256.g, Lus10007745.g, Lus10003157.g, Lus10033449.g, Lus10004358.g, Lus10036611.g, Lus10003415.g, Lus10021963.g, Lus10017306.g, Lus10006252.g, Lus10029983.g, Lus10013479.g, Lus10000525.g, Lus10025175.g, Lus10011945.g, Lus10011582.g, Lus10042528.g, Lus10007680.g, Lus10031690.g, Lus10039828.g, Lus10007905.g, Lus10009204.g, Lus10013640.g, Lus10043428.g,
Lus10003574.g, Lus10007085.g, Lus10037452.g, Lus10035177.g, Lus10035928.g, Lus10024998.g, Lus10024770.g, Lus10031519.g, Lus10017708.g, Lus10036250.g, Lus10005066.g, Lus10038821.g, Lus10031377.g, Lus10037130.g, Lus10000375.g, Lus10035447.g, Lus10006620.g, Lus10043294.g, Lus10001691.g, Lus10023938.g, Lus10041842.g, Lus10002701.g, Lus10028911.g, Lus10040273.g, Lus10013327.g,
Lus10020375.g, Lus10029073.g, Lus10009698.g, Lus10005950.g, Lus10027786.g, Lus10008196.g, Lus10030012.g, Lus10032416.g, Lus10002183.g, Lus10019626.g, Lus10028603.g, Lus10031109.g, Lus10016234.g, Lus10000723.g, Lus10041212.g, Lus10024572.g, Lus10004462.g, Lus10009817.g, Lus10008464.g, Lus10034572.g, Lus10022985.g, Lus10007399.g, Lus10020317.g, Lus10027490.g, Lus10031289.g,
Lus10029643.g, Lus10028052.g, Lus10028469.g, Lus10008459.g, Lus10028963.g, Lus10026698.g, Lus10013629.g, Lus10014131.g, Lus10006621.g, Lus10005246.g, Lus10011191.g, Lus10031298.g, Lus10000250.g, Lus10032100.g, Lus10005627.g, Lus10013904.g, Lus10024017.g, Lus10040930.g, Lus10016474.g, Lus10032348.g, Lus10041726.g, Lus10029693.g, Lus10018416.g, Lus10003619.g, Lus10025856.g,
Lus10012408.g, Lus10040203.g, Lus10007299.g, Lus10034965.g, Lus10042161.g, Lus10014937.g, Lus10005909.g, Lus10015938.g, Lus10040684.g, Lus10029402.g, Lus10025502.g, Lus10010998.g, Lus10043061.g, Lus10013544.g, Lus10016589.g, Lus10007043.g, Lus10013833.g, Lus10024373.g, Lus10024038.g, Lus10026621.g, Lus10015865.g, Lus10003874.g, Lus10035145.g, Lus10000288.g, Lus10040643.g,
Lus10012021.g, Lus10022628.g, Lus10020487.g, Lus10007955.g, Lus10009663.g, Lus10032222.g, Lus10019936.g, Lus10026092.g, Lus10022383.g, Lus10015261.g, Lus10036337.g, Lus10008856.g, Lus10024443.g, Lus10031366.g, Lus10017682.g, Lus10017799.g, Lus10037116.g, Lus10043295.g, Lus10024357.g, Lus10010460.g, Lus10017968.g, Lus10037037.g, Lus10005593.g, Lus10020755.g, Lus10013969.g,
Lus10007325.g, Lus10035360.g, Lus10008090.g, Lus10003366.g, Lus10012355.g, Lus10028036.g, Lus10010768.g, Lus10025584.g, Lus10012025.g, Lus10025243.g, Lus10016127.g, Lus10037437.g, Lus10026986.g, Lus10027457.g, Lus10029403.g, Lus10035830.g, Lus10020794.g, Lus10019077.g, Lus10023895.g, Lus10034722.g, Lus10026017.g, Lus10025048.g, Lus10008117.g, Lus10004647.g, Lus10026071.g,
Lus10009110.g, Lus10019242.g, Lus10025255.g, Lus10041361.g, Lus10017673.g, Lus10042314.g, Lus10000789.g, Lus10001354.g, Lus10038485.g, Lus10037014.g, Lus10028510.g, Lus10034615.g, Lus10006737.g, Lus10004878.g, Lus10018279.g, Lus10019169.g, Lus10002173.g, Lus10017998.g, Lus10010274.g, Lus10041351.g, Lus10014352.g, Lus10024161.g, Lus10027414.g, Lus10011140.g, Lus10009667.g,
Lus10003688.g, Lus10017170.g, Lus10015103.g, Lus10029086.g, Lus10012000.g, Lus10016740.g, Lus10027963.g, Lus10005227.g, Lus10016730.g, Lus10035120.g, Lus10033665.g, Lus10037759.g, Lus10028345.g, Lus10012474.g, Lus10013597.g, Lus10028527.g, Lus10040481.g, Lus10020105.g, Lus10029639.g, Lus10040922.g, Lus10000107.g, Lus10005910.g, Lus10022935.g, Lus10038121.g, Lus10006190.g,
Lus10014545.g, Lus10023149.g, Lus10002591.g, Lus10003814.g, Lus10030528.g, Lus10004866.g, Lus10013297.g, Lus10015078.g, Lus10023181.g, Lus10009988.g, Lus10022967.g, Lus10042241.g, Lus10029569.g, Lus10027665.g, Lus10000286.g, Lus10022205.g, Lus10028390.g, Lus10024031.g, Lus10013465.g, Lus10037370.g, Lus10040639.g, Lus10017779.g, Lus10011520.g, Lus10029676.g, Lus10028656.g,
Lus10007727.g, Lus10023668.g, Lus10027230.g, Lus10015284.g, Lus10041862.g, Lus10042558.g, Lus10037011.g, Lus10025967.g, Lus10004954.g, Lus10036212.g, Lus10013206.g, Lus10018676.g, Lus10042688.g, Lus10024245.g, Lus10016128.g, Lus10031473.g, Lus10033652.g, Lus10042955.g, Lus10015268.g, Lus10027891.g, Lus10016621.g, Lus10015639.g, Lus10006987.g, Lus10041960.g, Lus10024680.g,
Lus10030050.g, Lus10018828.g, Lus10019096.g, Lus10003944.g, Lus10014307.g, Lus10007917.g, Lus10024874.g, Lus10039520.g, Lus10007744.g, Lus10033230.g, Lus10018488.g, Lus10001693.g, Lus10009791.g, Lus10042224.g, Lus10001087.g, Lus10038065.g, Lus10007272.g, Lus10025573.g, Lus10034325.g, Lus10002304.g, Lus10035819.g, Lus10010680.g, Lus10008886.g, Lus10026731.g, Lus10041446.g,
Lus10013310.g, Lus10030044.g, Lus10042422.g, Lus10026238.g, Lus10040963.g, Lus10008311.g, Lus10028972.g, Lus10023989.g, Lus10004968.g, Lus10023320.g, Lus10012808.g, Lus10041272.g, Lus10008475.g, Lus10002850.g, Lus10007518.g, Lus10011192.g, Lus10014911.g, Lus10033636.g, Lus10004548.g, Lus10013774.g, Lus10029834.g, Lus10033987.g, Lus10036376.g, Lus10019402.g, Lus10037283.g,
Lus10038737.g, Lus10009292.g, Lus10010277.g, Lus10023509.g, Lus10039314.g, Lus10015104.g, Lus10014354.g, Lus10028552.g, Lus10022904.g, Lus10008618.g, Lus10020098.g, Lus10019304.g, Lus10009606.g, Lus10038157.g, Lus10008619.g, Lus10036388.g, Lus10002855.g, Lus10024973.g, Lus10041725.g, Lus10032339.g, Lus10003994.g, Lus10020295.g, Lus10038869.g, Lus10026410.g, Lus10035917.g,
Lus10016355.g, Lus10009596.g, Lus10023222.g, Lus10009119.g, Lus10042197.g, Lus10010560.g, Lus10005474.g, Lus10027748.g, Lus10018769.g, Lus10029448.g, Lus10025096.g, Lus10006551.g, Lus10020661.g, Lus10039767.g, Lus10032108.g, Lus10043096.g, Lus10015784.g, Lus10023319.g, Lus10028499.g, Lus10010846.g, Lus10000268.g, Lus10035613.g, Lus10008032.g, Lus10039857.g, Lus10041993.g,
Lus10011790.g, Lus10033018.g, Lus10022687.g, Lus10032121.g, Lus10026888.g, Lus10014421.g, Lus10025520.g, Lus10013670.g, Lus10020802.g, Lus10001103.g, Lus10015568.g, Lus10029131.g, Lus10040134.g, Lus10014054.g, Lus10034222.g, Lus10030925.g, Lus10012264.g, Lus10000419.g, Lus10001229.g, Lus10029601.g, Lus10019895.g, Lus10000420.g, Lus10004649.g, Lus10000952.g, Lus10027362.g,
Lus10018535.g, Lus10005922.g, Lus10032532.g, Lus10041748.g, Lus10003867.g, Lus10018864.g, Lus10034259.g, Lus10024353.g, Lus10013061.g, Lus10010851.g, Lus10017828.g, Lus10007938.g, Lus10019093.g, Lus10037719.g, Lus10008287.g, Lus10020425.g, Lus10009717.g, Lus10021345.g, Lus10028356.g, Lus10019644.g, Lus10028919.g, Lus10041094.g, Lus10000021.g, Lus10028452.g, Lus10020420.g,
Lus10014930.g, Lus10041395.g, Lus10013638.g, Lus10008984.g, Lus10005171.g, Lus10038164.g, Lus10029954.g, Lus10038871.g, Lus10015381.g, Lus10034458.g, Lus10039867.g, Lus10004336.g, Lus10042317.g, Lus10036882.g, Lus10039142.g, Lus10002372.g, Lus10007640.g, Lus10025270.g, Lus10002986.g, Lus10015572.g, Lus10013727.g, Lus10027617.g, Lus10018423.g, Lus10034984.g, Lus10032633.g,
Lus10021080.g, Lus10039194.g, Lus10037015.g, Lus10034619.g, Lus10029892.g, Lus10021408.g, Lus10035738.g, Lus10003237.g, Lus10037375.g, Lus10010367.g, Lus10009141.g, Lus10000441.g, Lus10012751.g, Lus10036402.g, Lus10015084.g, Lus10021508.g, Lus10033240.g, Lus10020607.g, Lus10005399.g, Lus10021437.g, Lus10034540.g, Lus10009876.g, Lus10006703.g, Lus10028695.g, Lus10018482.g,
Lus10038804.g, Lus10030983.g, Lus10009678.g, Lus10028616.g, Lus10027826.g, Lus10042316.g, Lus10013119.g, Lus10000202.g, Lus10016071.g, Lus10009816.g, Lus10018194.g, Lus10020004.g, Lus10019224.g, Lus10008879.g, Lus10038549.g, Lus10008910.g, Lus10031306.g, Lus10040242.g, Lus10035409.g, Lus10041095.g, Lus10000567.g, Lus10031488.g, Lus10021434.g, Lus10036097.g, Lus10019874.g,
Lus10029270.g, Lus10015548.g, Lus10006113.g, Lus10001832.g, Lus10028342.g, Lus10026310.g, Lus10029126.g, Lus10037148.g, Lus10039715.g, Lus10039593.g, Lus10036233.g, Lus10023514.g, Lus10009149.g, Lus10023924.g, Lus10004718.g, Lus10014423.g, Lus10041593.g, Lus10035545.g, Lus10013778.g, Lus10011413.g, Lus10002307.g, Lus10015761.g, Lus10031409.g, Lus10040391.g, Lus10038072.g,
Lus10004617.g, Lus10015767.g, Lus10041827.g, Lus10019816.g, Lus10025700.g, Lus10037030.g, Lus10031138.g, Lus10039551.g, Lus10025260.g, Lus10029277.g, Lus10028011.g, Lus10018188.g, Lus10014906.g, Lus10002752.g, Lus10025058.g, Lus10021512.g, Lus10036106.g, Lus10027847.g, Lus10007315.g, Lus10029635.g, Lus10037340.g, Lus10025137.g, Lus10036339.g, Lus10028365.g, Lus10000681.g,
Lus10013233.g, Lus10014688.g, Lus10008272.g, Lus10000291.g, Lus10001377.g, Lus10013936.g, Lus10043407.g, Lus10034234.g, Lus10025267.g, Lus10026735.g, Lus10009877.g, Lus10014869.g, Lus10022219.g, Lus10030185.g, Lus10035290.g, Lus10020614.g, Lus10015701.g, Lus10031154.g, Lus10039827.g, Lus10033175.g, Lus10010276.g, Lus10027498.g, Lus10017252.g, Lus10026693.g, Lus10033246.g,
Lus10020497.g, Lus10004674.g, Lus10021398.g, Lus10039037.g, Lus10018365.g, Lus10017871.g, Lus10037675.g, Lus10015475.g, Lus10031545.g, Lus10041727.g, Lus10040256.g, Lus10043116.g, Lus10010878.g, Lus10001621.g, Lus10034351.g, Lus10009595.g, Lus10032950.g, Lus10032305.g, Lus10006403.g, Lus10037474.g, Lus10001751.g, Lus10031586.g, Lus10021571.g, Lus10016336.g, Lus10016250.g,
Lus10043210.g, Lus10002392.g, Lus10005101.g, Lus10043476.g, Lus10042398.g, Lus10013334.g, Lus10020075.g, Lus10003647.g, Lus10030881.g, Lus10002356.g, Lus10023964.g, Lus10040644.g, Lus10001797.g, Lus10011967.g, Lus10033345.g, Lus10024679.g, Lus10043260.g, Lus10017326.g, Lus10035593.g, Lus10037436.g, Lus10041843.g, Lus10025516.g, Lus10024192.g, Lus10006302.g, Lus10023821.g,
Lus10019939.g, Lus10021473.g, Lus10005468.g, Lus10020298.g, Lus10009924.g, Lus10036474.g, Lus10030709.g, Lus10037702.g, Lus10023154.g, Lus10003399.g, Lus10012022.g, Lus10008087.g, Lus10032000.g, Lus10004387.g, Lus10003033.g, Lus10004328.g, Lus10041994.g, Lus10003815.g, Lus10025007.g, Lus10012294.g, Lus10029731.g, Lus10017022.g, Lus10026061.g, Lus10025311.g, Lus10003379.g,
Lus10018631.g, Lus10025483.g, Lus10024298.g, Lus10036602.g, Lus10040921.g, Lus10030214.g, Lus10007332.g, Lus10016846.g, Lus10027451.g, Lus10017790.g, Lus10007904.g, Lus10006766.g, Lus10025063.g, Lus10011273.g, Lus10000394.g, Lus10016356.g, Lus10007719.g, Lus10011555.g, Lus10041969.g, Lus10020040.g, Lus10034487.g, Lus10022688.g, Lus10009575.g, Lus10008633.g, Lus10024877.g,
Lus10012652.g, Lus10014989.g, Lus10035016.g, Lus10007319.g, Lus10023218.g, Lus10021628.g, Lus10034235.g, Lus10024174.g, Lus10033967.g, Lus10042445.g, Lus10038802.g, Lus10032529.g, Lus10041711.g, Lus10004872.g, Lus10028389.g, Lus10033447.g, Lus10020562.g, Lus10012014.g, Lus10010200.g, Lus10031717.g, Lus10006111.g, Lus10027743.g, Lus10008508.g, Lus10038805.g, Lus10034567.g,
Lus10009388.g, Lus10018988.g, Lus10033614.g, Lus10030605.g, Lus10011255.g, Lus10007603.g, Lus10022913.g, Lus10014831.g, Lus10008420.g

Regulon: Lus10024279.g targets
